Organism: Setaria italica
Source: MapMan bin assignment (PLAZA 5.0)

Genes assigned to this bin (7):
Seita.8G174300, Seita.9G143300, Seita.8G174000, Seita.3G402600, Seita.9G143400, Seita.8G173900, Seita.3G019400

MapMan bin: Lipid metabolism > phytosterol biosynthesis > phytosterol C4-demethylation complex > scaffold protein component ERG28
Identifier: 5.5.2.5
Parent bin: Lipid metabolism > phytosterol biosynthesis > phytosterol C4-demethylation complex
